2016507.3 (emmamglass/ProbioticsAndWomensHealth): Porphyrin and chlorophyll metabolism
Organism: Enemella dayhoffiae
47 reactions and 56 genes.
The model file names no subsystems; reactions are grouped by the subsystem or pathway that their identifiers have in BiGG, VMH, KEGG or MetaCyc, so a group may be only a fragment of its pathway.
The model names genes by KEGG entries, such as mph:MLP_23140. These are probably homologs, not this organism's own genes.

- UroporphyrinogenI + 4 H+ => CoproporphyrinogenI + 4 CO2 in the cytosol. RXN-10642 (EC 4.1.1.37), encoded by mph:MLP_23140 or cdn:BN940_14861.
- 4 Fe2+ + O2 + 4 H+ <=> 4 fe3 + 2 H2O in the cytosol. Ferroxidase, Iron Ii:Oxygen Oxidoreductase (EC 1.16.3.1), encoded by jte:ASJ30_08960 or ppc:HMPREF9154_0706.
- L-Glutamate1-semialdehyde <=> 5-Aminolevulinate in the cytosol. (S)-4-Amino-5-oxopentanoate 4,5-aminomutase (EC 5.4.3.8), encoded by ckp:ckrop_1905 or apre:CNX65_15855 or mph:MLP_47960.
- 2 5-Aminolevulinate => 2 H2O + H+ + Porphobilinogen in the cytosol. 5-Aminolevulinate hydro-lyase(adding 5-aminolevulinate and (EC 4.2.1.24), encoded by aef:GEV26_15835.
- 4 Porphobilinogen + H2O => Hydroxymethylbilane + 4 NH3 in the cytosol. (4-[2-carboxyethyl]-3-[carboxymethyl]pyrrol-2-yl)methyltransferase (hydrolysing) (EC 2.5.1.61, 4.3.1.8), encoded by rain:Rai3103_10005.
- Hydroxymethylbilane <=> H2O + UroporphyrinogenIII in the cytosol. Hydroxymethylbilane hydro-lyase(cyclizing) (EC 4.2.1.75), encoded by ial:IALB_0540 or mik:FOE78_22305.
- UroporphyrinogenIII + 4 H+ => CoproporphyrinogenIII + 4 CO2 in the cytosol. Uroporphyrinogen Iii Decarboxylase (EC 4.1.1.37), encoded by mph:MLP_23140 or cdn:BN940_14861.
- 2 S-Adenosyl-L-methionine + CoproporphyrinogenIII <=> 2 5'-Deoxyadenosine + 2 CO2 + 2 L-Methionine + ProtoporphyrinogenIX in the cytosol. Coproporphyrinogen-Iii:S-Adenosyl-L-Methionine Oxidoreductase(Decarboxylating) (EC 1.3.98.3, 1.3.99.22), encoded by sti:Sthe_2394.
- 2 ProtoporphyrinogenIX + 3 O2 <=> 2 Protoporphyrin + 6 H2O in the cytosol. Protoporphyrinogen Oxidase (Ppox) (EC 1.3.3.4), encoded by csta:CSTAT_02010 or ica:Intca_2260.
- Protoporphyrin + Fe2+ <=> Heme + 2 H+ in the cytosol. FCLT (EC 4.99.1.1), encoded by mph:MLP_22520 or pac:PPA0308.
- H2O + Heme + Farnesyldiphosphate <=> hemeO + PPi + H+ in the cytosol. Heme O Biosynthesis (EC 2.5.1.-), encoded by mik:FOE78_17750.
- Mg + H2O + ATP + Protoporphyrin <=> Mg-protoporphyrin IX + ADP + Phosphate + 3 H+ in the cytosol. Magnesium-protoporphyrin IX chelatase (EC 6.6.1.1), encoded by abas:ACPOL_5156 or mka:MK0192 or paut:Pdca_14000 or mph:MLP_03200 or hum:DVJ78_00105 or mtuh:I917_06755 or tfr:BR63_10395.
- 2 S-Adenosyl-L-methionine + UroporphyrinogenIII <=> 2 S-Adenosyl-homocysteine + H+ + Precorrin 2 in the cytosol. Uroporphyrinogen Methyltransferase (EC 2.1.1.107), encoded by serj:SGUI_2083 or mik:FOE78_22305 or mph:MLP_03170 or git:C6V83_09205 or xce:Xcel_1626.
- Precorrin 4 + S-Adenosyl-L-methionine <=> Precorrin 5 + S-Adenosyl-homocysteine + H+ in the cytosol. S-adenosyl-L-methionine:precorrin-4 C11 methyltransferase (EC 2.1.1.133), encoded by serw:FY030_12840.
- Cobalt-precorrin 4 + S-Adenosyl-L-methionine <=> Cobalt-precorrin 5 + S-Adenosyl-homocysteine in the cytosol. Precorrin-4 C11-Methyltransferase (EC 2.1.1.133), encoded by serw:FY030_12840.
- Precorrin 6B + 2 S-Adenosyl-L-methionine <=> Precorrin 8 + CO2 + 2 S-Adenosyl-homocysteine + 2 H+ in the cytosol. S-Adenosyl-L-Methionine:1-Precorrin-6Y C5,15-Methyltransferase (C-12-Decarboxylating) (EC 2.1.1.132), encoded by mjd:JDM601_3166.
- Precorrin 3B + S-Adenosyl-L-methionine <=> Precorrin 4 + S-Adenosyl-homocysteine + 2 H+ in the cytosol. S-Adenosyl-L-methionine:precorrin-3B C17-methyltransferase (EC 2.1.1.131), encoded by ica:Intca_0773.
- Cobalt-precorrin 3 + S-Adenosyl-L-methionine <=> Cobalt-precorrin 4 + S-Adenosyl-homocysteine + H+ in the cytosol. precorrin-3B C17-methyltransferase (EC 2.1.1.131), encoded by ica:Intca_0773.
- S-Adenosyl-L-methionine + Precorrin 2 <=> Precorrin 3A + S-Adenosyl-homocysteine + H+ in the cytosol. S-Adenosyl-L-methionine:precorrin-4 C20-methyltransferase (EC 2.1.1.130), encoded by ica:Intca_0773.
- S-Adenosyl-L-methionine + Cobalt-precorrin 2 <=> Cobalt-factor III + S-Adenosyl-homocysteine + H+ in the cytosol. S-adenosyl-L-methionine:cobalt-factor-II C20-methyltransferase (EC 2.1.1.151), encoded by ica:Intca_0773.
- H2O + S-Adenosyl-L-methionine + Precorrin 5 <=> Precorrin 6A + S-Adenosyl-homocysteine + Acetate + 2 H+ in the cytosol. Precorrin 5 <=> Precorrin 6X (EC 2.1.1.152), encoded by eke:EK0264_05850.
- Cobalt-precorrin 5B + S-Adenosyl-L-methionine <=> S-Adenosyl-homocysteine + H+ + Cobalt-precorrin 6 in the cytosol. S-Adenosyl-L-Methionine:Cobalt-Precorrin-5B (C1)-Methyltransferase (EC 2.1.1.195), encoded by pth:PTH_0951.
- Cobalt-precorrin 6 + NADPH + 2 H+ <=> Cobalt-precorrin 6B + NADP in the cytosol. precorrin-6A reductase (EC 1.3.1.54), encoded by day:FV141_07180.
- NADP + Precorrin 6B <=> Precorrin 6A + NADPH + H+ in the cytosol. precorrin-6Y:NADP+ oxidoreductase (EC 1.3.1.54), encoded by day:FV141_07180.
- Precorrin 3A + NADH + O2 + 2 H+ <=> Precorrin 3B + H2O + NAD in the cytosol. precorrin-3A,NADH:oxygen oxidoreductase (20-hydroxylating) (EC 1.14.13.83), encoded by ica:Intca_0797.
- 3 H+ + Precorrin 8 <=> Hydrogenobyrinate in the cytosol. Precorrin 8X 11,12-methylmutase (EC 5.4.1.2, 5.4.99.61), encoded by mph:MLP_03470.
- Hydrogenobyrinate + 2 H2O + 2 ATP + 2 L-Glutamine <=> Hydrogenobyrinate diamide + 2 ADP + 2 Phosphate + 2 L-Glutamate + 2 H+ in the cytosol. rxn06887 (EC 6.3.5.9), encoded by rrt:4535765_03950 or ica:Intca_0803.
- 2 ATP + Cobyrinate + 2 H2O + 2 L-Glutamine <=> 2 ADP + Cob(II)yrinate diamide + 2 Phosphate + 2 L-Glutamate + 2 H+ in the cytosol. Cobyrinate:L-Glutamine Amido-Ligase (Adp-Forming) (EC 6.3.5.11), encoded by rrt:4535765_03950 or ica:Intca_0803.
- Adenosyl cobyrinate diamide + 4 H2O + 4 ATP + 4 L-Glutamine <=> Adenosylcobyric acid + 4 ADP + 4 Phosphate + 4 L-Glutamate + 4 H+ in the cytosol. adenosylcobyric acid synthase (glutamine-hydrolysing) (EC 6.3.5.10), encoded by amd:AMED_7044 or rsk:RSKD131_2158.
- (R)-1-Aminopropan-2-yl phosphate + ATP + Adenosylcobyric acid <=> Adenosyl cobinamide phosphate + ADP + Phosphate + H+ in the cytosol. Adenosylcobinamide-Phosphate Synthase (EC 6.3.1.10), encoded by mgg:MPLG2_3515.
- GTP + Adenosyl cobinamide <=> GDP + H+ + Adenosyl cobinamide phosphate in the cytosol. rxn04413 (EC 2.7.1.156), encoded by prv:G7070_09720.
- GTP + Adenosyl cobinamide phosphate <=> Adenosylcobinamide-GDP + PPi in the cytosol. Adenosyl cobinamide phosphate guanyltransferase (EC 2.7.7.62), encoded by prv:G7070_09720.
- alpha-Ribazole + Adenosylcobinamide-GDP <=> Calomide + H+ + GMP in the cytosol. Cobs (EC 2.7.8.26), encoded by micg:GJV80_09960.
- Cbl + ATP <=> Calomide + Triphosphate in the cytosol. Atp:Cob(I)Alamin Co-Beta-Adenosyltransferase (EC 2.5.1.17), encoded by tto:Thethe_02117 or rain:Rai3103_13275 or ica:Intca_0804.
- Cobinamide + ATP <=> Adenosyl cobinamide + Triphosphate in the cytosol. ATP:cobinamide Cobeta-adenosyltransferase (EC 2.5.1.17), encoded by tto:Thethe_02117 or rain:Rai3103_13275 or ica:Intca_0804.
- Cob(I)yrinate diamide + ATP <=> Adenosyl cobyrinate diamide + Triphosphate in the cytosol. ATP:cob(I)yrinic acid-a,c-diamide Cobeta-adenosyltransferase (EC 2.5.1.17), encoded by tto:Thethe_02117 or rain:Rai3103_13275 or ica:Intca_0804.
- 1-Aminopropan-2-ol + ATP + Adenosylcobyric acid <=> ADP + Phosphate + H+ + Adenosyl cobinamide in the cytosol. adenosylcobyric acid:(R)-1-aminopropan-2-ol ligase (ADP-forming) (EC 6.3.1.10), encoded by mgg:MPLG2_3515.
- Adenosyl cobinamide + ATP <=> Adenosyl cobinamide phosphate + ADP + H+ in the cytosol. Adenosyl cobinamide kinase (EC 2.7.1.156), encoded by prv:G7070_09720.
- H2O + ATP + Co2+ + Hydrogenobyrinate diamide <=> ADP + Phosphate + 5 H+ + Cob(II)yrinate diamide in the cytosol. Hydrogenobyrinic-Acid-A,C-Diamide:Cobalt Cobalt-Ligase (Adp-Forming) (EC 6.6.1.2), encoded by mph:MLP_03840.
- Precorrin 2 + NAD <=> NADH + 2 H+ + Sirohydrochlorin in the cytosol. S-Adenosyl-L-methionine:uroporphyrin-III C-methyltransferase (EC 1.3.1.76), encoded by serj:SGUI_2083 or git:C6V83_09205 or xce:Xcel_1626.
- Co2+ + Sirohydrochlorin <=> Cobalt-precorrin 2 + 2 H+ in the cytosol. Anaerobic Cobalt Chelatase (EC 4.99.1.3), encoded by snz:DC008_07510 or afo:Afer_0799 or lgo:JCM16774_2166 or kal:KALB_1452.
- Sirohydrochlorin + Fe2+ <=> Siroheme + 2 H+ in the cytosol. Sirohydrochlorin Ferrochelatase (EC 4.99.1.4), encoded by serj:SGUI_2083 or git:C6V83_09205 or xce:Xcel_1626.
- Dimethylbenzimidazole + Nicotinate ribonucleotide <=> alpha-Ribazole 5'-phosphate + H+ + Niacin in the cytosol. CobT (EC 2.4.2.21), encoded by aer:AERYTH_14690 or bpsa:BBU_1201 or bpl:BURPS1106A_1037.
- H2O + alpha-Ribazole 5'-phosphate => alpha-Ribazole + Phosphate in the cytosol. alpha-ribazole 5-phosphate phosphatase (EC 3.1.3.73), encoded by noo:FE634_08490.
- Cobalt-precorrin 8 <=> H+ + Cobyrinate in the cytosol. precorrin-8X methylmutase (EC 5.4.1.2, 5.4.99.60), encoded by mph:MLP_03470.
- Divinylprotochlorophyllide + NADPH + H+ <=> Divinyl chlorophyllide a + NADP in the cytosol. RXN-5285 (EC 1.3.1.33), encoded by cgc:Cyagr_2400.
- Chlorophyllide + NADP <=> Protochlorophyllide + NADPH + H+ in the cytosol. Chlorophyllide-a:NADP+ 7,8-oxidoreductase (EC 1.3.1.33), encoded by cgc:Cyagr_2400.

Genes: rrt:4535765_03950, ica:Intca_0803, mph:MLP_23140, cdn:BN940_14861, csta:CSTAT_02010, ica:Intca_2260, jte:ASJ30_08960, ppc:HMPREF9154_0706, amd:AMED_7044, rsk:RSKD131_2158, snz:DC008_07510, afo:Afer_0799, lgo:JCM16774_2166, kal:KALB_1452, mph:MLP_03840, ckp:ckrop_1905, apre:CNX65_15855, mph:MLP_47960, ica:Intca_0797, rain:Rai3103_10005, sti:Sthe_2394, ial:IALB_0540, mik:FOE78_22305, micg:GJV80_09960, mph:MLP_22520, pac:PPA0308, abas:ACPOL_5156, mka:MK0192, paut:Pdca_14000, mph:MLP_03200, hum:DVJ78_00105, mtuh:I917_06755, tfr:BR63_10395, serw:FY030_12840, aer:AERYTH_14690, bpsa:BBU_1201, bpl:BURPS1106A_1037, mjd:JDM601_3166, serj:SGUI_2083, git:C6V83_09205, xce:Xcel_1626, mph:MLP_03170, mph:MLP_03470, tto:Thethe_02117, rain:Rai3103_13275, ica:Intca_0804, cgc:Cyagr_2400, mgg:MPLG2_3515, aef:GEV26_15835, ica:Intca_0773, eke:EK0264_05850, noo:FE634_08490, mik:FOE78_17750, day:FV141_07180, prv:G7070_09720, pth:PTH_0951